Histidine metabolism - Ignatzschineria rhizosphaerae
KEGG pathway ign00340
Organism: Ignatzschineria rhizosphaerae (Prokaryotes > Bacteria > other Gammaproteobacteria > Ignatzschineria)
Derived from the reference map by orthology, which does not show that the pathway is active here.
Only part of this genome's gene assignments is listed here.
Class: Metabolism > Amino acid metabolism

## Histidine degradation, histidine => N-formiminoglutamate => glutamate (module M00045, complete in this genome)
1) L-Histidine => Urocanate. L-Histidine <=> Urocanate + Ammonia (R01168, EC 4.3.1.3). Catalysed by histidine ammonia-lyase: hutH (MMG00_01300).
2) Urocanate => 4-Imidazolone-5-propanoate. 4-Imidazolone-5-propanoate <=> Urocanate + H2O (R02914, EC 4.2.1.49). Catalysed by urocanate hydratase: hutU (MMG00_01290).
3) 4-Imidazolone-5-propanoate => N-Formimino-L-glutamate. 4-Imidazolone-5-propanoate + H2O <=> N-Formimino-L-glutamate (R02288, EC 3.5.2.7). Catalysed by imidazolonepropionase: hutI (MMG00_01295).
4) N-Formimino-L-glutamate => N-Formyl-L-glutamate. Reaction R02286.
5) N-Formyl-L-glutamate => L-Glutamate. Reaction R00525.
  Alternative to steps 4-5: N-Formimino-L-glutamate => L-Glutamate. N-Formimino-L-glutamate + H2O <=> L-Glutamate + Formamide (R02285, EC 3.5.3.8). Catalysed by formiminoglutamase: hutG (MMG00_08995).

## Histidine biosynthesis, PRPP => histidine (module M00026, partly present)
1) 5-Phospho-alpha-D-ribose 1-diphosphate <=> 1-(5-Phospho-D-ribosyl)-ATP. 1-(5-Phospho-D-ribosyl)-ATP + Diphosphate <=> ATP + 5-Phospho-alpha-D-ribose 1-diphosphate (R01071, EC 2.4.2.17). Catalysed by ATP phosphoribosyltransferase: hisG (MMG00_05525).
2) 1-(5-Phospho-D-ribosyl)-ATP => Phosphoribosyl-AMP. 1-(5-Phospho-D-ribosyl)-ATP + H2O <=> Phosphoribosyl-AMP + Diphosphate (R04035, EC 3.6.1.31). Catalysed by phosphoribosyl-AMP cyclohydrolase / phosphoribosyl-ATP pyrophosphohydrolase: hisIE (MMG00_05495).
3) Phosphoribosyl-AMP => 5-(5-Phospho-D-ribosylaminoformimino)-1-(5-phosphoribosyl)-imidazole-4-carboxamide. Phosphoribosyl-AMP + H2O <=> 5-(5-Phospho-D-ribosylaminoformimino)-1-(5-phosphoribosyl)-imidazole-4-carboxamide (R04037, EC 3.5.4.19). Catalysed by phosphoribosyl-AMP cyclohydrolase / phosphoribosyl-ATP pyrophosphohydrolase: hisIE.
4) 5-(5-Phospho-D-ribosylaminoformimino)-1-(5-phosphoribosyl)-imidazole-4-carboxamide <=> N-(5'-Phospho-D-1'-ribulosylformimino)-5-amino-1-(5''-phospho-D-ribosyl)-4-imidazolecarboxamide (R04640, EC 5.3.1.16). Catalysed by phosphoribosylformimino-5-aminoimidazole carboxamide ribotide isomerase: hisA (MMG00_05505).
5) N-(5'-Phospho-D-1'-ribulosylformimino)-5-amino-1-(5''-phospho-D-ribosyl)-4-imidazolecarboxamide => D-erythro-1-(Imidazol-4-yl)glycerol 3-phosphate. Reaction R04558.
6) D-erythro-1-(Imidazol-4-yl)glycerol 3-phosphate => 3-(Imidazol-4-yl)-2-oxopropyl phosphate. D-erythro-1-(Imidazol-4-yl)glycerol 3-phosphate <=> 3-(Imidazol-4-yl)-2-oxopropyl phosphate + H2O (R03457, EC 4.2.1.19). Catalysed by imidazoleglycerol-phosphate dehydratase / histidinol-phosphatase: hisB (MMG00_05510).
7) 3-(Imidazol-4-yl)-2-oxopropyl phosphate <=> L-Histidinol phosphate. L-Histidinol phosphate + 2-Oxoglutarate <=> 3-(Imidazol-4-yl)-2-oxopropyl phosphate + L-Glutamate (R03243, EC 2.6.1.9). Catalysed by histidinol-phosphate aminotransferase: hisC (MMG00_05515).
8) L-Histidinol phosphate => L-Histidinol. L-Histidinol phosphate + H2O <=> L-Histidinol + Orthophosphate (R03013, EC 3.1.3.15). Catalysed by imidazoleglycerol-phosphate dehydratase / histidinol-phosphatase: hisB; histidinol-phosphatase: MMG00_13970.
9) L-Histidinol => L-Histidinal. L-Histidinol + NAD+ <=> L-Histidinal + NADH + H+ (R03012, EC 1.1.1.23). Catalysed by histidinol dehydrogenase: hisD (MMG00_05520).
10) L-Histidinal => L-Histidine. L-Histidinal + H2O + NAD+ <=> L-Histidine + NADH + H+ (R01163, EC 1.1.1.23). Catalysed by histidinol dehydrogenase: hisD.

## Further reactions
  L-Glutamate + L-Cysteine => gamma-L-Glutamyl-L-cysteine. ATP + L-Glutamate + L-Cysteine <=> ADP + Orthophosphate + gamma-L-Glutamyl-L-cysteine (R00894, EC 6.3.2.2). Catalysed by glutamate---cysteine ligase: gshA (MMG00_04425).
  N-Methylhistamine => Methylimidazole acetaldehyde. N-Methylhistamine + H2O + Oxygen <=> Methylimidazole acetaldehyde + Ammonia + Hydrogen peroxide (R04674, EC 1.4.3.4). Catalysed by monoamine oxidase: MMG00_04590, MMG00_07615.

## Modules complete in this genome
  Histidine degradation, histidine => N-formiminoglutamate => glutamate (M00045)
